A KEGG organism pathway
Organism: Xenorhabdus poinarii (Prokaryotes > Bacteria > Enterobacteria > Xenorhabdus)
The steps and any description are KEGG's general ones. This genome's genes are matched to them by orthology.

Reaction sequence 1:
1. Phosphatidate => CDP-diacylglycerol. CTP + Phosphatidate <=> Diphosphate + CDP-diacylglycerol (R01799, EC 2.7.7.41). Catalysed by phosphatidate cytidylyltransferase: cdsA (XPG1_2963).
2. CDP-diacylglycerol => Phosphatidylserine. CDP-diacylglycerol + L-Serine <=> CMP + Phosphatidylserine (R01800, EC 2.7.8.8). Catalysed by CDP-diacylglycerol---serine O-phosphatidyltransferase: pssA (XPG1_2456).
3. Phosphatidylserine => Phosphatidylethanolamine. Phosphatidylserine <=> Phosphatidylethanolamine + CO2 (R02055, EC 4.1.1.65). Catalysed by phosphatidylserine decarboxylase: psd (XPG1_3446).

Further reactions:
- 1,2-Diacyl-sn-glycerol => Phosphatidate. ATP + 1,2-Diacyl-sn-glycerol <=> ADP + Phosphatidate (R02240, EC 2.7.1.107). Catalysed by diacylglycerol kinase (ATP): dgkA (XPG1_3118).
- sn-Glycero-3-phosphocholine => sn-Glycerol 3-phosphate + Choline. sn-Glycero-3-phosphocholine + H2O <=> Choline + sn-Glycerol 3-phosphate (R01030, EC 3.1.4.46). Catalysed by glycerophosphoryl diester phosphodiesterase: glpQ (XPG1_3041).
- sn-Glycerol 3-phosphate <=> Glycerone phosphate. sn-Glycerol 3-phosphate + NAD+ <=> Glycerone phosphate + NADH + H+ (R00842, EC 1.1.1.94). Catalysed by glycerol-3-phosphate dehydrogenase (NAD(P)+): gpsA (XPG1_3620).
- 1-Acyl-sn-glycerol 3-phosphate => Phosphatidate. Phosphatidate + CoA <=> 1-Acyl-sn-glycerol 3-phosphate + Acyl-CoA (R02241, EC 2.3.1.51). Catalysed by 1-acyl-sn-glycerol-3-phosphate acyltransferase: plsC (XPG1_2994).
- sn-Glycerol 3-phosphate <=> Glycerone phosphate. sn-Glycerol 3-phosphate + NADP+ <=> Glycerone phosphate + NADPH + H+ (R00844, EC 1.1.1.94). Catalysed by glycerol-3-phosphate dehydrogenase (NAD(P)+): gpsA.
- sn-Glycerol 3-phosphate <=> Glycerone phosphate. sn-Glycerol 3-phosphate + FAD <=> Glycerone phosphate + FADH2 (R00848, EC 1.1.5.3). Catalysed by glycerol-3-phosphate dehydrogenase: glpD (XPG1_0119).
- sn-Glycerol 3-phosphate => 1-Acyl-sn-glycerol 3-phosphate. sn-Glycerol 3-phosphate + Acyl-CoA <=> 1-Acyl-sn-glycerol 3-phosphate + CoA (R00851, EC 2.3.1.15). Catalysed by glycerol-3-phosphate O-acyltransferase: plsB (XPG1_3119).
- sn-Glycerol 3-phosphate => CDP-glycerol. CTP + sn-Glycerol 3-phosphate <=> Diphosphate + CDP-glycerol (R00856, EC 2.7.7.39). Catalysed by glycerol-3-phosphate cytidylyltransferase: XPG1_3606.
- sn-Glycerol 3-phosphate => 1-Acyl-sn-glycerol 3-phosphate. Acyl phosphate + sn-Glycerol 3-phosphate <=> 1-Acyl-sn-glycerol 3-phosphate + Orthophosphate (R12241, EC 2.3.1.275). Catalysed by acyl phosphate:glycerol-3-phosphate acyltransferase: plsY (XPG1_3013).
- sn-Glycero-3-phosphoethanolamine => Ethanolamine + sn-Glycerol 3-phosphate. sn-Glycero-3-phosphoethanolamine + H2O <=> Ethanolamine + sn-Glycerol 3-phosphate (R01470, EC 3.1.4.46). Catalysed by glycerophosphoryl diester phosphodiesterase: glpQ.
- 2-Acyl-sn-glycero-3-phosphoethanolamine => Phosphatidylethanolamine. Acyl-[acyl-carrier protein] + 2-Acyl-sn-glycero-3-phosphoethanolamine <=> Acyl-carrier protein + Phosphatidylethanolamine (R04864, EC 2.3.1.40). Catalysed by acyl-[acyl-carrier-protein]-phospholipid O-acyltransferase / long-chain-fatty-acid--[acyl-carrier-protein] ligase: aas (XPG1_2491).
- CDP-diacylglycerol => Phosphatidylglycerophosphate. CDP-diacylglycerol + sn-Glycerol 3-phosphate <=> CMP + Phosphatidylglycerophosphate (R01801, EC 2.7.8.5). Catalysed by CDP-diacylglycerol---glycerol-3-phosphate 3-phosphatidyltransferase: pgsA (XPG1_2024).
- Phosphatidylglycerophosphate => Phosphatidylglycerol. Phosphatidylglycerophosphate + H2O <=> Phosphatidylglycerol + Orthophosphate (R02029, EC 3.1.3.27). Catalysed by phosphatidylglycerophosphatase A: pgpA (XPG1_0435).
- Phosphatidylglycerol => Cardiolipin. 2 Phosphatidylglycerol <=> Cardiolipin + Glycerol (R07390, EC 2.7.8.-). Catalysed by cardiolipin synthase A/B: cls (XPG1_1656).

Other genes on the map:
- pldB (XPG1_3449): Lysophospholipase L2 [K01048; EC 3.1.1.5]

Name of this pathway: Glycerophospholipid metabolism - Xenorhabdus poinarii
KEGG pathway xpo00564
Class: Metabolism > Lipid metabolism

Modules complete in this genome:
- Phosphatidylethanolamine (PE) biosynthesis, PA => PS => PE (M00093)
